L-cysteine biosynthesis in Sulfuritortus calidifontis

Class: Amino-acid biosynthesis. Proteins placed by automatic annotation (unreviewed entries).

Sub-pathway: L-cysteine from L-serine
Step 2 of 2: cysteine synthase (EC 2.5.1.47). Genes: EDC61_11321 (A0A4R3JWR2)
  O-acetyl-L-serine + hydrogen sulfide = L-cysteine + acetate [RHEA:14829]
